Pathway: Porphyrin metabolism - Mucilaginibacter tundrae
KEGG pathway mtud00860
Organism: Mucilaginibacter tundrae (Prokaryotes > Bacteria > Bacteroidota > Mucilaginibacter)
Genes are placed on KEGG's reference pathway by orthology. The organism may not use every step.
Only part of this genome's gene assignments is listed here.
Class: Metabolism > Metabolism of cofactors and vitamins

## Reactions
- Uroporphyrinogen III => Coproporphyrinogen III. Uroporphyrinogen III <=> Coproporphyrinogen III + 4 CO2 (R03197, EC 4.1.1.37). Catalysed by uroporphyrinogen decarboxylase: hemE (HDF19_07900).
- Uroporphyrinogen I => Coproporphyrinogen I. Uroporphyrinogen I <=> Coproporphyrinogen I + 4 CO2 (R04972, EC 4.1.1.37). Catalysed by uroporphyrinogen decarboxylase: hemE.
